Isomerases: cis-trans-isomerases (EC 5.2) in the metabolic network rhea_BOVIN of Bos taurus (Bovine)

- 11-cis-retinol <=> all-trans-retinol [generic compartment 1]. Genes: DEGS1. EC 5.2.1.7
